Carbohydrate-active enzymes of one genome, by CAZy family (locus or protein name [GenBank protein]).
Glycoside Hydrolases (GH) in 47 proteins; GlycosylTransferases (GT) in 31 proteins; Carbohydrate Esterases (CE) in 5 proteins; Carbohydrate-Binding Modules (CBM) in 8 proteins

GH1
  ECNA114_3870 (BglB) [AEG38711.1]
  ECNA114_2944 (BglA) [AEG37781.1]
GH2
  ECNA114_3169 (EbgA) [AEG38009.1]
  ECNA114_1664 [AEG36492.1]
  ECNA114_0327 (LacZ) [AEG35149.1]
GH3
  ECNA114_1165 (NagZ) [AEG35989.1]
  ECNA114_2222 (BglX) [AEG37055.1]
GH4
  ECNA114_1779 (CelF) [AEG36607.1]
  ECNA114_4301 (MelA) [AEG39147.1]
GH8
  ECNA114_3680 (YhjM) [AEG38520.1]
GH13
  ECNA114_3723 (MalS) [AEG38563.1]
  ECNA114_4462 (TreC) [AEG39311.1]
  ECNA114_3504 (AmyA) [AEG38343.1]
  ECNA114_1499 (YcjM) [AEG36324.1]
GH19
  ECNA114_4785 [AEG39634.1]
GH23
  ECNA114_2631 (YfhD) [AEG37466.1]
  ECNA114_1331 (MltE) [AEG36156.1]
  ECNA114_4634 (SlT) [AEG39483.1]
  ECNA114_0971 [AEG35794.1]
  ECNA114_3015 (MltC) [AEG37854.1]
  ECNA114_4795 [AEG39644.1]
GH23+CBM50+CBM50
  ECNA114_0196 (MltD) [AEG35018.1]
GH24
  ECNA114_1247 [AEG36071.1]
  ECNA114_1245 (fragment) [AEG36069.1]
GH25
  ECNA114_2193 (YegX) [AEG37026.1]
GH31
  ECNA114_0006 [AEG34828.1]
  ECNA114_3808 (YicI) [AEG38648.1]
GH32
  ECNA114_2812 [AEG37647.1]
GH33
  ECNA114_0612 [AEG35434.1]
GH37
  ECNA114_3666 (TreF) [AEG38506.1]
  ECNA114_1340 (TreA) [AEG36165.1]
GH38
  ECNA114_0667 [AEG35489.1]
GH63
  ECNA114_3173 (YgjK) [AEG38013.1]
GH65
  ECNA114_1506 (YcjT) [AEG36331.1]
GH73
  ECNA114_1138 (FlgJ) [AEG35962.1]
  ECNA114_3722 (BaX) [AEG38562.1]
GH77
  ECNA114_3524 (MalQ) [AEG38363.1]
GH102
  ECNA114_2853 (MltA) [AEG37688.1]
GH103
  ECNA114_2733 (MltB) [AEG37568.1]
GH104
  ECNA114_1218 [AEG36042.1]
  ECNA114_4034 [AEG38878.1]
GH127
  ECNA114_3739 [AEG38579.1]
GT2
  ECNA114_2157 (WcaA) [AEG36988.1]
  ECNA114_2071 [AEG36901.1]
  ECNA114_3769 (YibD) [AEG38609.1]
  ECNA114_2153 (WcaE) [AEG36984.1]
  ECNA114_2347 (YfbF) [AEG37181.1]
  ECNA114_3682 (BcsA) [AEG38522.1]
  ECNA114_1094 (YcdQ) [AEG35917.1]
  ECNA114_1106 (MdoH) [AEG35929.1]
GT2+GT25
  ECNA114_0225 [AEG35047.1]
GT4
  ECNA114_2142 (WcaL) [AEG36973.1]
  ECNA114_2148 (WcaI) [AEG36979.1]
  ECNA114_3776 (RfsG) [AEG38616.1]
  ECNA114_2155 (WcaC) [AEG36986.1]
GT5
  ECNA114_3539 (GlgA) [AEG38378.1]
GT9
  ECNA114_3773 (RfaF) [AEG38613.1]
  ECNA114_3774 (RfaC) [AEG38614.1]
  ECNA114_3777 (RfaQ) [AEG38617.1]
GT19
  ECNA114_0172 (LpxB) [AEG34994.1]
GT20
  ECNA114_1957 (OtsA) [AEG36785.1]
GT26
  ECNA114_3933 (WecG) [AEG38775.1]
GT28
  ECNA114_0083 (probable fragment) [AEG34905.1]
GT30
  ECNA114_3778 (KdtA) [AEG38618.1]
GT35
  ECNA114_3525 (MalP) [AEG38364.1]
  ECNA114_3538 (GlgP) [AEG38377.1]
GT51
  ECNA114_2597 (PbpC) [AEG37432.1]
  ECNA114_0138 (MrcB) [AEG34960.1]
  ECNA114_3287 (MtgA) [AEG38127.1]
  ECNA114_3493 (MrcA) [AEG38332.1]
GT56
  ECNA114_3931 (RffT) [AEG38773.1]
GT83
  ECNA114_2350 (YfbI) [AEG37184.1]
CE4+GH153
  ECNA114_1095 (PgaB) [AEG35918.1]
CE8
  ECNA114_0704 (YbhC) [AEG35526.1]
CE9
  ECNA114_0606 (NagA) [AEG35428.1]
  ECNA114_3219 (AgaA) [AEG38059.1]
CE11
  ECNA114_0089 (LpxC) [AEG34911.1]
CBM5+CBM5+CBM5+CBM5+CBM5+GH18
  ECNA114_3413 (ChiA) [AEG38252.1]
CBM34+GH13
  ECNA114_0380 (MalZ) [AEG35202.1]
CBM48+GH13
  ECNA114_3541 (GlgX) [AEG38380.1]
  ECNA114_3542 (GlgB) [AEG38381.1]
CBM50
  ECNA114_2696 [AEG37531.1]
  ECNA114_2780 (NlpD) [AEG37615.1]
  ECNA114_2906 [AEG37743.1]

Name of this entry: Escherichia coli NA114.